IMP biosynthesis via de novo pathway in Cutibacterium granulosum DSM 20700

Class: Purine metabolism. Proteins placed by automatic annotation (unreviewed entries).

Sub-pathway: IMP from 5-formamido-1-(5-phospho-D-ribosyl)imidazole-4-carboxamide
Step 1 of 1: IMP cyclohydrolase (EC 3.5.4.10); phosphoribosylaminoimidazolecarboxamide formyltransferase (EC 2.1.2.3). Genes: purH (H641_06343, U1F9S8)
  IMP + H2O = 5-formamido-1-(5-phospho-D-ribosyl)imidazole-4-carboxamide [RHEA:18445]
  (6R)-10-formyltetrahydrofolate + 5-amino-1-(5-phospho-beta-D-ribosyl)imidazole-4-carboxamide = 5-formamido-1-(5-phospho-D-ribosyl)imidazole-4-carboxamide + (6S)-5,6,7,8-tetrahydrofolate [RHEA:22192]

Sub-pathway: N(1)-(5-phospho-D-ribosyl)glycinamide from 5-phospho-alpha-D-ribose 1-diphosphate
Step 1 of 2: amidophosphoribosyltransferase (EC 2.4.2.14). Genes: purF (H641_05675, U1GEA0)
  5-phospho-beta-D-ribosylamine + L-glutamate + diphosphate = 5-phospho-alpha-D-ribose 1-diphosphate + L-glutamine + H2O [RHEA:14905]
Step 2 of 2: phosphoribosylamine--glycine ligase (EC 6.3.4.13). Genes: purD (H641_05565, U1EYA3)
  5-phospho-beta-D-ribosylamine + glycine + ATP = N(1)-(5-phospho-beta-D-ribosyl)glycinamide + ADP + phosphate + H(+) [RHEA:17453]

Sub-pathway: N(2)-formyl-N(1)-(5-phospho-D-ribosyl)glycinamide from N(1)-(5-phospho-D-ribosyl)glycinamide (10-formyl THF route)
Step 1 of 1: phosphoribosylglycinamide formyltransferase 1 (EC 2.1.2.2). Genes: purN (H641_06338, U1EX13)
  N(1)-(5-phospho-beta-D-ribosyl)glycinamide + (6R)-10-formyltetrahydrofolate = N(2)-formyl-N(1)-(5-phospho-beta-D-ribosyl)glycinamide + (6S)-5,6,7,8-tetrahydrofolate + H(+) [RHEA:15053]

Sub-pathway: 5-amino-1-(5-phospho-D-ribosyl)imidazole from N(2)-formyl-N(1)-(5-phospho-D-ribosyl)glycinamide
Step 1 of 2: phosphoribosylformylglycinamidine synthase (EC 6.3.5.3). Genes: purL (H641_05640, U1GIC0)
  N(2)-formyl-N(1)-(5-phospho-beta-D-ribosyl)glycinamide + L-glutamine + ATP + H2O = 2-formamido-N(1)-(5-O-phospho-beta-D-ribosyl)acetamidine + L-glutamate + ADP + phosphate + H(+) [RHEA:17129]
Step 1 of 2: phosphoribosylformylglycinamidine synthase (EC 6.3.5.3); glutaminase (EC 3.5.1.2). Genes: purQ (H641_05600, U1GIJ7)
  N(2)-formyl-N(1)-(5-phospho-beta-D-ribosyl)glycinamide + L-glutamine + ATP + H2O = 2-formamido-N(1)-(5-O-phospho-beta-D-ribosyl)acetamidine + L-glutamate + ADP + phosphate + H(+) [RHEA:17129]
  L-glutamine + H2O = L-glutamate + NH4(+) [RHEA:15889]
Step 2 of 2: phosphoribosylformylglycinamidine cyclo-ligase (EC 6.3.3.1). Genes: purM (H641_05680, U1FBQ0)
  2-formamido-N(1)-(5-O-phospho-beta-D-ribosyl)acetamidine + ATP = 5-amino-1-(5-phospho-beta-D-ribosyl)imidazole + ADP + phosphate + H(+) [RHEA:23032]

Sub-pathway: 5-amino-1-(5-phospho-D-ribosyl)imidazole-4-carboxylate from 5-amino-1-(5-phospho-D-ribosyl)imidazole (N5-CAIR route)
Step 1 of 2: 5-(carboxyamino)imidazole ribonucleotide synthase (EC 6.3.4.18). Genes: purK (H641_06930, U1EWD2)
  5-amino-1-(5-phospho-beta-D-ribosyl)imidazole + hydrogencarbonate + ATP = 5-carboxyamino-1-(5-phospho-D-ribosyl)imidazole + ADP + phosphate + 2 H(+) [RHEA:19317]
Step 2 of 2: 5-(carboxyamino)imidazole ribonucleotide mutase (EC 5.4.99.18). Genes: purE (H641_06935, U1F965)
  5-carboxyamino-1-(5-phospho-D-ribosyl)imidazole + H(+) = 5-amino-1-(5-phospho-D-ribosyl)imidazole-4-carboxylate [RHEA:13193]

Sub-pathway: 5-amino-1-(5-phospho-D-ribosyl)imidazole-4-carboxamide from 5-amino-1-(5-phospho-D-ribosyl)imidazole-4-carboxylate
Step 1 of 2: phosphoribosylaminoimidazolesuccinocarboxamide synthase (EC 6.3.2.6). Genes: H641_05595 (U1FAW0)
  5-amino-1-(5-phospho-D-ribosyl)imidazole-4-carboxylate + L-aspartate + ATP = (2S)-2-[5-amino-1-(5-phospho-beta-D-ribosyl)imidazole-4-carboxamido]succinate + ADP + phosphate + 2 H(+) [RHEA:22628]
Step 2 of 2: adenylosuccinate lyase (EC 4.3.2.2). Genes: H641_05570 (U1FAY0)
  (2S)-2-[5-amino-1-(5-phospho-beta-D-ribosyl)imidazole-4-carboxamido]succinate = 5-amino-1-(5-phospho-beta-D-ribosyl)imidazole-4-carboxamide + fumarate [RHEA:23920]
  N(6)-(1,2-dicarboxyethyl)-AMP = fumarate + AMP [RHEA:16853]

Sub-pathway: formate from 10-formyl-5,6,7,8-tetrahydrofolate
Step 1 of 1: formyltetrahydrofolate deformylase (EC 3.5.1.10). Genes: purU (H641_08672, U1F8P5)
  (6R)-10-formyltetrahydrofolate + H2O = (6S)-5,6,7,8-tetrahydrofolate + formate + H(+) [RHEA:19833]
